Lipoprotein biosynthesis (N-acyl transfer) in Actinomadura luteofluorescens

Class: Protein modification. Proteins placed by automatic annotation (unreviewed entries).

Member: apolipoprotein N-acyltransferase (EC 2.3.1.269). Genes: lnt (BJY14_000015, A0A7Y9JCL6)
  N-terminal S-1,2-diacyl-sn-glyceryl-L-cysteinyl-[lipoprotein] + a glycerophospholipid = N-acyl-S-1,2-diacyl-sn-glyceryl-L-cysteinyl-[lipoprotein] + a 2-acyl-sn-glycero-3-phospholipid + H(+) [RHEA:48228]
